Corynebacterium glutamicum TCCC11822

Carbohydrate-active enzymes of this genome, by CAZy family (locus or protein name [GenBank protein]).
Taxonomy ID: 1718
Lineage: cellular organisms; Bacteria; Bacillati; Actinomycetota; Actinomycetes; Mycobacteriales; Corynebacteriaceae; Corynebacterium
Glycoside Hydrolases (GH) in 21 proteins; GlycosylTransferases (GT) in 38 proteins; Polysaccharide Lyases (PL) in 1 proteins; Carbohydrate Esterases (CE) in 5 proteins; Carbohydrate-Binding Modules (CBM) in 3 proteins

GH1
  B5C28_14060 (fragment) [QWQ85386.1]
GH3
  B5C28_01840 [QWQ83272.1]
  B5C28_14105 [QWQ85394.1]
GH13
  B5C28_11090 [QWQ85760.1]
  B5C28_10195 [QWQ84738.1]
  B5C28_04990 [QWQ83815.1]
  B5C28_06635 [QWQ84106.1]
GH15
  B5C28_10905 [QWQ85756.1]
GH32
  B5C28_06085 [QWQ84007.1]
  B5C28_13050 [QWQ85208.1]
GH33
  B5C28_13100 [QWQ85214.1]
GH39
  B5C28_00210 [QWQ82980.1]
GH76
  B5C28_13665 [QWQ85314.1]
GH77
  B5C28_11060 [QWQ84889.1]
GHnc
  B5C28_05400 [QWQ83885.1]
  B5C28_05075 [QWQ83826.1]
  B5C28_04715 [QWQ83764.1]
  B5C28_04630 [QWQ83748.1]
GT2
  B5C28_04175 [QWQ83673.1]
  B5C28_01890 [QWQ83281.1]
  B5C28_14250 [QWQ85422.1]
  B5C28_01880 [QWQ83279.1]
  B5C28_08075 [QWQ84352.1]
  B5C28_11875 (fragment) [QWQ85034.1]
  B5C28_01205 [QWQ83158.1]
  B5C28_03660 [QWQ83576.1]
GT4
  B5C28_02435 [QWQ83364.1]
  B5C28_14145 [QWQ85401.1]
  B5C28_00195 [QWQ82977.1]
  B5C28_02810 [QWQ83432.1]
  B5C28_10505 [QWQ84798.1]
  B5C28_02110 [QWQ83315.1]
  B5C28_00205 [QWQ82979.1]
  B5C28_00190 [QWQ82976.1]
  B5C28_00165 [QWQ82972.1]
  B5C28_02215 [QWQ83329.1]
  B5C28_06090 [QWQ84008.1]
  B5C28_09000 [QWQ84526.1]
  B5C28_02105 [QWQ83314.1]
GT4+GT4
  B5C28_02175 [QWQ85663.1]
GT20
  B5C28_12970 [QWQ85194.1]
GT28
  B5C28_10365 [QWQ84772.1]
GT35
  B5C28_07160 [QWQ84193.1]
GT39
  B5C28_04995 [QWQ83816.1]
GT51
  B5C28_01645 [QWQ83234.1]
  B5C28_14985 [QWQ85540.1]
GT53
  B5C28_01150 [QWQ83147.1]
GT81
  B5C28_06065 [QWQ84003.1]
GT85
  B5C28_01155 [QWQ83148.1]
GT87
  B5C28_10455 [QWQ84789.1]
  B5C28_10460 [QWQ84790.1]
GT87+GT87
  B5C28_10475 [QWQ84793.1]
GT89
  B5C28_14235 [QWQ85419.1]
GT119
  B5C28_10370 [QWQ84773.1]
  B5C28_00345 [QWQ83000.1]
GTnc
  B5C28_02685 [QWQ83409.1]
PLnc
  B5C28_02135 [QWQ83319.1]
CE1
  B5C28_14230 [QWQ85418.1]
  B5C28_14220 [QWQ85416.1]
CE9
  B5C28_13060 [QWQ85793.1]
CE14
  B5C28_06005 [QWQ83991.1]
  B5C28_05460 [QWQ85705.1]
CBM48+GH13
  B5C28_06630 [QWQ84105.1]
  B5C28_10130 [QWQ84726.1]
  B5C28_10225 [QWQ84744.1]